EMBL GEMs Thermoactinomyces daqus H 18: Inorganic Ion Transport and Metabolism
Organism: Thermoactinomyces daqus H 18
17 reactions and 10 genes.
The model file names no subsystems; reactions are grouped by the subsystem or pathway that their identifiers have in BiGG, VMH, KEGG or MetaCyc, so a group may be only a fragment of its pathway.

1. Calcium (Ca+2) transport out via proton antiport (periplasm) (CA2t3pp)
   Calcium [cytosol] + H+ [periplasm] => H+ [cytosol] + Calcium [periplasm]
   Genes: WP_033102463.1

2. Cadmium (+2) transport in via permease (no H+) (CD2tpp)
   Cadmium [periplasm] => Cadmium [cytosol]

3. FMNH2-dependent monooxygenase (FDMO), EC 1.14.14.5
   Reduced FMN + Isethionic acid + O2 => FMN + Glycolaldehyde + H+ + H2O + Sulfite  (cytosol)
   Genes: WP_033099312.1

4. FMNH2-dependent monooxygenase (methanesulfonate) (FDMO2), EC 1.14.14.5
   Reduced FMN + Methanesulfonate + O2 => Formaldehyde + FMN + H+ + H2O + Sulfite  (cytosol)
   Genes: WP_033099312.1

5. FMNH2-dependent monooxygenase (ethanesulfonate) (FDMO3)
   Ethanesulfonate + Reduced FMN + O2 => Acetaldehyde + FMN + H+ + H2O + Sulfite  (cytosol)
   Genes: WP_033099312.1

6. Potassium transport out via proton antiport (periplasm) (Kt3pp)
   Potassium [cytosol] + H+ [periplasm] => H+ [cytosol] + Potassium [periplasm]
   Genes: WP_033101038.1

7. Magnesium (Mg+2) transport in/out via proton antiport (periplasm) (MG2t3_2pp)
   2 H+ [cytosol] + Magnesium [periplasm] <=> Magnesium [cytosol] + 2 H+ [periplasm]

8. Magnesium (Mg+2) ABC transporter (ubtake, periplasm) (MG2uabcpp), EC 3.6.3.2
   ATP [cytosol] + H2O [cytosol] + Magnesium [periplasm] => ADP [cytosol] + H+ [cytosol] + Magnesium [cytosol] + Phosphate [cytosol]
   Genes: WP_033101088.1

9. Molybdate transport via ABC system (periplasm) (MOBDabcpp), EC 3.6.3.29
   ATP [cytosol] + H2O [cytosol] + Molybdate [periplasm] => ADP [cytosol] + H+ [cytosol] + Molybdate [cytosol] + Phosphate [cytosol]
   Genes: WP_033101220.1 and WP_033101221.1 and WP_033101222.1 and WP_081943880.1

10. Sodium transport out via proton antiport (cytoplasm to periplasm) (NAt3pp)
   Sodium [cytosol] + H+ [periplasm] => H+ [cytosol] + Sodium [periplasm]
   Genes: WP_033101038.1

11. Ammonia reversible transport (periplasm) (NH4tpp)
   Ammonium [periplasm] <=> Ammonium [cytosol]
   Genes: none (spontaneous)

12. NO transport (diffusion) (NOtpp)
   Nitric oxide [periplasm] <=> Nitric oxide [cytosol]
   Genes: none (spontaneous)

13. Phosphate reversible transport via symport (periplasm) (PIt2rpp)
   H+ [periplasm] + Phosphate [periplasm] <=> H+ [cytosol] + Phosphate [cytosol]
   Genes: WP_033102383.1

14. Sulfate transport via ABC system (periplasm) (SULabcpp), EC 3.6.3.25
   ATP [cytosol] + H2O [cytosol] + Sulfate [periplasm] => ADP [cytosol] + H+ [cytosol] + Phosphate [cytosol] + Sulfate [cytosol]
   Genes: WP_033101220.1 and WP_033101221.1 and WP_033101222.1 and WP_081943880.1

15. Thiosulfate transport via ABC system (periplasm) (TSULabcpp), EC 3.6.3.25
   ATP [cytosol] + H2O [cytosol] + Thiosulfate [periplasm] => ADP [cytosol] + H+ [cytosol] + Phosphate [cytosol] + Thiosulfate [cytosol]
   Genes: WP_033101220.1 and WP_033101221.1 and WP_033101222.1 and WP_081943880.1

16. Cobalt (Co+2) ABC transporter (periplasm) (COBALT2abcpp)
   ATP [cytosol] + Co2+ [cytosol] + H2O [cytosol] => ADP [cytosol] + H+ [cytosol] + Phosphate [cytosol] + Co2+ [periplasm]
   Genes: WP_033100838.1

17. Cobalt transport in via permease (no H+) (COBALT2tpp)
   Co2+ [periplasm] => Co2+ [cytosol]

Genes: WP_033102463.1, WP_033100838.1, WP_033099312.1, WP_033101038.1, WP_033101088.1, WP_033101220.1, WP_033101221.1, WP_033101222.1, WP_081943880.1, WP_033102383.1